Organism: Oryza barthii

Inferred computationally, by protein orthology, from the curated rice pathway; names of forms and residue numbers follow that pathway's proteins.

Steps, following the curated links (steps without a link are placed after those that make their inputs):

1. 4,4-dimethyl-5alpha-cholesta-8-en-3-beta-ol+O2+NAD(P)H->4alpha-hydroxymethyl-4beta-methyl-5alpha-cholesta-8-en-3beta-ol+H2O+NAD(P)+
Equation: 4,4-dimethyl-5alpha-cholesta-8-en-3-beta-ol + O2 + NAD(P)H → 4alpha-hydroxymethyl-4beta-methyl-5alpha-cholesta-8-en-3beta-ol + H2O + NAD(P)+
Compartment: cytosol
Catalyst: Methylsterol monooxygenase, C-4 methylsterol oxidase activity (EC 1.14.18.9)
Where:
  NAD(P)H = any of NADH, NADPH
  NAD(P)+ = any of NAD+, NADP+
  Methylsterol monooxygenase = any of OBART11G23790, OBART07G00130
Followed by: step 2

2. 4alpha-hydroxymethyl-4beta-methyl-5alpha-cholesta-8-en-3beta-ol+O2+NAD(P)H->4alpha-formyl-4beta-methyl-5alpha-cholesta-8-en-3beta-ol+H2O+NAD(P)+
Equation: 4alpha-hydroxymethyl-4beta-methyl-5alpha-cholesta-8-en-3beta-ol + O2 + NAD(P)H → 4alpha-formyl-4beta-methyl-5alpha-cholesta-8-en-3beta-ol + H2O + NAD(P)+
Compartment: cytosol
Catalyst: Methylsterol monooxygenase, C-4 methylsterol oxidase activity (EC 1.14.18.9)
Followed by: step 3

3. 4alpha-formyl-4beta-methyl-5alpha-cholesta-8-en-3beta-ol+O2+NAD(P)H->4alpha-carboxy-4beta-methyl-5alpha-cholesta-8-en-3beta-ol+H2O+NAD(P)+
Equation: 4alpha-formyl-4beta-methyl-5alpha-cholesta-8-en-3beta-ol + O2 + NAD(P)H → 4alpha-carboxy-4beta-methyl-5alpha-cholesta-8-en-3beta-ol + H2O + NAD(P)+
Compartment: cytosol
Catalyst: Methylsterol monooxygenase, C-4 methylsterol oxidase activity (EC 1.14.18.9)

4. 4alpha-methyl-cholesta-8-enol+O2+NAD(P)H->4alpha-hydroxymethyl-5alpha-cholesta-8-en-3beta-ol+H2O+NAD(P)+
Equation: 4alpha-methyl-cholesta-8-enol + O2 + NAD(P)H → 4alpha-hydroxymethyl-5alpha-cholesta-8-en-3beta-ol + H2O + NAD(P)+
Compartment: cytosol
Catalyst: Methylsterol monooxygenase, C-4 methylsterol oxidase activity (EC 1.14.18.9)
Followed by: step 5

5. 4alpha-hydroxymethyl-5alpha-cholesta-8-en-3beta-ol+O2+NAD(P)H->4alpha-formyl-5alpha-cholesta-8-en-3beta-ol+H2O+NAD(P)+
Equation: 4alpha-hydroxymethyl-5alpha-cholesta-8-en-3beta-ol + O2 + NAD(P)H → 4alpha-formyl-5alpha-cholesta-8-en-3beta-ol + H2O + NAD(P)+
Compartment: cytosol
Catalyst: Methylsterol monooxygenase, C-4 methylsterol oxidase activity (EC 1.14.18.9)
Followed by: step 6

6. 4alpha-formyl-5alpha-cholesta-8-en-3beta-ol+O2+NAD(P)H->4alpha-carboxy-5alpha-cholesta-8-en-3beta-ol+H2O+NAD(P)+
Equation: 4alpha-formyl-5alpha-cholesta-8-en-3beta-ol + O2 + NAD(P)H → 4alpha-carboxy-5alpha-cholesta-8-en-3beta-ol + H2O + NAD(P)+
Compartment: cytosol
Catalyst: Methylsterol monooxygenase, C-4 methylsterol oxidase activity (EC 1.14.18.9)

7. Farnesyl-diphosphate farnesyltransferase
Equation: FAPP → PPi + PSQPP
Compartment: cytosol
Catalyst: Squalene synthase, obsolete farnesyl-diphosphate farnesyltransferase activity (EC 2.5.1.21)
Where:
  FAPP = 2-trans,6-trans-farnesyl diphosphate(3-)
  PSQPP = presqualene diphosphate
  Squalene synthase = any of OBART07G06500, OBART03G38000
Followed by: step 8

8. presqualene diphosphate+NAD(P)H->squalene+NAD(P)++diphosphate
Equation: PSQPP + NAD(P)H → SQNE + NAD(P)+ + PPi
Compartment: cytosol
Catalyst: Squalene synthase, obsolete farnesyl-diphosphate farnesyltransferase activity (EC 2.5.1.21)
Where:
  SQNE = squalene

9. zymostenol->lathosterol
Equation: ZSOL → lathosterol
Compartment: cytosol
Catalyst: OBART01G00270, cholestenol delta-isomerase activity (EC 5.3.3.5)
Where:
  ZSOL = zymosterol
  lathosterol = 5alpha-cholest-7-en-3beta-ol

Participating genes (5): OBART01G00270, OBART03G38000, OBART07G00130, OBART07G06500, OBART11G23790

These steps make up the pathway: Cholesterol biosynthesis II (via 24,25-dihydrolanosterol)
Plant Reactome R-OBA-1119286; GO: obsolete cholesterol biosynthetic process via 24,25-dihydrolanosterol (GO:0033488)

Parent pathway: Fatty acid and lipid metabolism